L-phenylalanine biosynthesis in Pseudoxanthomonas spadix BD-a59

Class: Amino-acid biosynthesis. Proteins placed by automatic annotation (unreviewed entries).

Sub-pathway: phenylpyruvate from prephenate
Step 1 of 1: prephenate dehydratase (EC 4.2.1.51); chorismate mutase (EC 5.4.99.5). Genes: DSC_08965 (G7UVX4)
  prephenate + H(+) = 3-phenylpyruvate + CO2 + H2O [RHEA:21648]
  chorismate = prephenate [RHEA:13897]
